Tyrosine metabolism - Rhizorhabdus wittichii RW1
KEGG pathway swi00350
Organism: Rhizorhabdus wittichii RW1 (Prokaryotes > Bacteria > Alphaproteobacteria > Rhizorhabdus)
Derived from the reference map by orthology, which does not show that the pathway is active here.
Class: Metabolism > Amino acid metabolism

Tyrosine degradation, tyrosine => homogentisate (module M00044, complete in this genome):
Step 1: L-Tyrosine <=> 3-(4-Hydroxyphenyl)pyruvate. L-Tyrosine + 2-Oxoglutarate <=> 3-(4-Hydroxyphenyl)pyruvate + L-Glutamate (R00734, EC 2.6.1.1, 2.6.1.57, 2.6.1.9). Catalysed by aspartate aminotransferase: Swit_3551, Swit_4172; histidinol-phosphate aminotransferase: Swit_1690, Swit_3006, Swit_4299; aromatic-amino-acid transaminase: Swit_0763, Swit_2700, Swit_4192.
Step 2: 3-(4-Hydroxyphenyl)pyruvate => Homogentisate. 3-(4-Hydroxyphenyl)pyruvate + Oxygen <=> Homogentisate + CO2 (R02521, EC 1.13.11.27). Catalysed by 4-hydroxyphenylpyruvate dioxygenase: Swit_3865.
Step 3: Homogentisate => 4-Maleylacetoacetate. Homogentisate + Oxygen <=> 4-Maleylacetoacetate (R02519, EC 1.13.11.5). Catalysed by homogentisate 1,2-dioxygenase: Swit_1557, Swit_3864.
Step 4: 4-Maleylacetoacetate <=> 4-Fumarylacetoacetate (R03181, EC 5.2.1.2). Catalysed by maleylacetoacetate isomerase: Swit_3058, Swit_3352, Swit_5085.
Step 5: 4-Fumarylacetoacetate => Acetoacetate + Fumarate. Acetoacetate + Fumarate <=> 4-Fumarylacetoacetate + H2O (R01364, EC 3.7.1.2). Catalysed by fumarylacetoacetase: Swit_1558, Swit_1685, Swit_3863.

Homoprotocatechuate degradation, homoprotocatechuate => 2-oxohept-3-enedioate (module M00533, partly present):
Step 1: 3,4-Dihydroxyphenylacetate <=> 2-Hydroxy-5-carboxymethylmuconate semialdehyde. Reaction R03303. No gene is listed for this step.
Step 2: 2-Hydroxy-5-carboxymethylmuconate semialdehyde <=> 5-Carboxymethyl-2-hydroxymuconate. 2-Hydroxy-5-carboxymethylmuconate semialdehyde + NAD+ + H2O <=> 5-Carboxymethyl-2-hydroxymuconate + NADH + H+ (R04418, EC 1.2.1.60). Catalysed by 5-carboxymethyl-2-hydroxymuconic-semialdehyde dehydrogenase: Swit_4305.
Step 3: 5-Carboxymethyl-2-hydroxymuconate <=> 5-Carboxy-2-oxohept-3-enedioate (R04379, EC 5.3.3.10). Catalysed by 5-carboxymethyl-2-hydroxymuconate isomerase: Swit_4312.
Step 4: 5-Carboxy-2-oxohept-3-enedioate => 2-Hydroxyhepta-2,4-dienedioate. 5-Carboxy-2-oxohept-3-enedioate <=> 2-Hydroxyhepta-2,4-dienedioate + CO2 (R04380, EC 4.1.1.68). Catalysed by 5-oxopent-3-ene-1,2,5-tricarboxylate decarboxylase / 2-hydroxyhepta-2,4-diene-1,7-dioate isomerase: Swit_4308, Swit_4309.
Step 5: 2-Hydroxyhepta-2,4-dienedioate <=> 2-Oxohept-3-enedioate. 2-Oxohept-3-enedioate <=> 2-Hydroxyhepta-2,4-dienedioate (R04134, EC 5.3.3.-). Catalysed by 5-oxopent-3-ene-1,2,5-tricarboxylate decarboxylase / 2-hydroxyhepta-2,4-diene-1,7-dioate isomerase: Swit_4308, Swit_4309.

Further reactions:
- 3,4-Dihydroxyphenylacetaldehyde => 3,4-Dihydroxyphenylacetate. 3,4-Dihydroxyphenylacetaldehyde + NAD+ + H2O <=> 3,4-Dihydroxyphenylacetate + NADH + H+ (R03300, EC 1.2.1.39). Catalysed by phenylacetaldehyde dehydrogenase: Swit_0732, Swit_1691, Swit_3753, Swit_4806.
- Tyramine => 4-Hydroxyphenylacetaldehyde. Tyramine + H2O + Oxygen <=> 4-Hydroxyphenylacetaldehyde + Ammonia + Hydrogen peroxide (R02382, EC 1.4.3.-). Catalysed by tyramine oxidase subunit A: Swit_1592; tyramine oxidase subunit B: Swit_1590, Swit_3763.
- 4-Hydroxyphenylacetaldehyde <=> 4-Hydroxyphenylacetate. 4-Hydroxyphenylacetaldehyde + NAD+ + H2O <=> 4-Hydroxyphenylacetate + NADH + H+ (R02695, EC 1.2.1.39). Catalysed by phenylacetaldehyde dehydrogenase: Swit_0732, Swit_1691, Swit_3753, Swit_4806.
- 2,5-Dihydroxybenzoate => Maleylpyruvate. 2,5-Dihydroxybenzoate + Oxygen <=> Maleylpyruvate (R02656, EC 1.13.11.4). Catalysed by gentisate 1,2-dioxygenase: Swit_0819, Swit_3059, Swit_5102.
- 3-Fumarylpyruvate => Pyruvate + Fumarate. 3-Fumarylpyruvate + H2O <=> Fumarate + Pyruvate (R01085, EC 3.7.1.20). Catalysed by fumarylpyruvate hydrolase: Swit_3060, Swit_5086.
- 4-Hydroxyphenylacetate => 3,4-Dihydroxyphenylacetate. 4-Hydroxyphenylacetate + Oxygen + NADH + H+ <=> 3,4-Dihydroxyphenylacetate + NAD+ + H2O (R02698, EC 1.14.14.9). Catalysed by 4-hydroxyphenylacetate 3-monooxygenase: Swit_1536.
- 2-Hydroxyhepta-2,4-dienedioate => 2,4-Dihydroxyhept-2-enedioate. 2-Hydroxyhepta-2,4-dienedioate + H2O <=> 2,4-Dihydroxyhept-2-enedioate (R06897, EC 4.2.1.-). Catalysed by 2-oxo-hept-3-ene-1,7-dioate hydratase: Swit_3088, Swit_4313, Swit_5040.
- 2,4-Dihydroxyhept-2-enedioate => Succinate semialdehyde. Succinate semialdehyde + Pyruvate <=> 2,4-Dihydroxyhept-2-enedioate (R01647, EC 4.1.2.52). Catalysed by 4-hydroxy-2-oxoheptanedioate aldolase: Swit_3087, Swit_4270, Swit_4314, Swit_5035.
- Succinate semialdehyde => Succinate. Succinate semialdehyde + NAD+ + H2O <=> Succinate + NADH + H+ (R00713, EC 1.2.1.16). Catalysed by succinate-semialdehyde dehydrogenase / glutarate-semialdehyde dehydrogenase: Swit_1568, Swit_3036, Swit_3067, Swit_4158, Swit_4212, Swit_4306.
- Succinate semialdehyde => Succinate. Succinate semialdehyde + NADP+ + H2O <=> Succinate + NADPH + H+ (R00714, EC 1.2.1.16, 1.2.1.79). Catalysed by succinate-semialdehyde dehydrogenase / glutarate-semialdehyde dehydrogenase: Swit_1568, Swit_3036, Swit_3067, Swit_4158, Swit_4212, Swit_4306.
- 2-Oxohept-3-enedioate => 2,4-Dihydroxyhept-2-enedioate. 2-Oxohept-3-enedioate + H2O <=> 2,4-Dihydroxyhept-2-enedioate (R04132, EC 4.2.1.-). Catalysed by 2-oxo-hept-3-ene-1,7-dioate hydratase: Swit_3088, Swit_4313, Swit_5040.
- Dopamine => 3,4-Dihydroxyphenylacetaldehyde. Dopamine + H2O + Oxygen <=> 3,4-Dihydroxyphenylacetaldehyde + Ammonia + Hydrogen peroxide (R04300, EC 1.4.3.-). Catalysed by tyramine oxidase subunit A: Swit_1592; tyramine oxidase subunit B: Swit_1590, Swit_3763.
- 3,4-Dihydroxyphenylethyleneglycol <=> 3,4-Dihydroxymandelaldehyde. 3,4-Dihydroxyphenylethyleneglycol + NAD+ <=> 3,4-Dihydroxymandelaldehyde + NADH + H+ (R04880, EC 1.1.1.1). Catalysed by S-(hydroxymethyl)glutathione dehydrogenase / alcohol dehydrogenase: Swit_1179, Swit_1980, Swit_2089.

Modules complete in this genome:
- Tyrosine degradation, tyrosine => homogentisate (M00044)
